Pathway: Biosynthesis of unsaturated fatty acids - Pontivivens ytuae
KEGG pathway poz01040
Organism: Pontivivens ytuae (Prokaryotes > Bacteria > Alphaproteobacteria > Pontivivens)
Projected from a reference pathway through KEGG orthologs, so not all of it need apply to this organism.
Class: Metabolism > Lipid metabolism

## Reactions
  Palmitoyl-CoA => Hexadecanoic acid. Palmitoyl-CoA + H2O <=> CoA + Hexadecanoic acid (R01274, EC 3.1.2.2, 3.1.2.-). Catalysed by acyl-CoA thioesterase I: I0K15_16575; acyl-CoA thioesterase: I0K15_09735.
